Organism: Flavobacterium aciduliphilum. Proteins placed by automatic annotation (unreviewed entries).

Sub-pathway: glycine from L-serine
Step 1 of 1: glycine hydroxymethyltransferase (EC 2.1.2.1). Genes: glyA (CLV55_11313, A0A328YA20)
  (6R)-5,10-methylene-5,6,7,8-tetrahydrofolate + glycine + H2O = (6S)-5,6,7,8-tetrahydrofolate + L-serine [RHEA:15481]

Pathway: glycine biosynthesis (amino-acid biosynthesis) in Flavobacterium aciduliphilum.
